Wybutosine-tRNA(Phe) biosynthesis in Ficedula albicollis

Class: tRNA modification. Proteins placed by automatic annotation (unreviewed entries).

Member: tRNA 4-demethylwyosine synthase (AdoMet-dependent) (EC 4.1.3.44). Genes: LOC101816854 (U3KHA6)
  N(1)-methylguanosine(37) in tRNA(Phe) + pyruvate + S-adenosyl-L-methionine = 4-demethylwyosine(37) in tRNA(Phe) + 5'-deoxyadenosine + L-methionine + CO2 + H2O [RHEA:36347]
Member: tRNA(Phe) 7-[(3-amino-3-carboxypropyl)-4-demethylwyosine(37)-N(4)]-methyltransferase (EC 2.1.1.282). Genes: TYW3 (A0A803VIE7)
  4-demethyl-7-[(3S)-3-amino-3-carboxypropyl]wyosine(37) in tRNA(Phe) + S-adenosyl-L-methionine = 7-[(3S)-3-amino-3-carboxypropyl]wyosine(37) in tRNA(Phe) + S-adenosyl-L-homocysteine + H(+) [RHEA:36635]
Member: tRNA(Phe) {7-[3-amino-3-(methoxycarbonyl)propyl]wyosine(37)-N}-methoxycarbonyltransferase (EC 2.3.1.231); tRNA(Phe) [7-(3-amino-3-carboxypropyl)wyosine(37)-O]-methyltransferase (EC 2.1.1.290). Genes: LCMT2 (U3K0M3)
  7-[(3S)-(3-amino-3-methoxycarbonyl)propyl]wyosine(37) in tRNA(Phe) + S-adenosyl-L-methionine + CO2 = wybutosine(37) in tRNA(Phe) + S-adenosyl-L-homocysteine + 2 H(+) [RHEA:37119]
  7-[(3S)-3-amino-3-carboxypropyl]wyosine(37) in tRNA(Phe) + S-adenosyl-L-methionine = 7-[(3S)-(3-amino-3-methoxycarbonyl)propyl]wyosine(37) in tRNA(Phe) + S-adenosyl-L-homocysteine [RHEA:36903]
